Prephenate biosynthesis in Pandoraea anapnoica

Class: Metabolic intermediate biosynthesis. Proteins placed by automatic annotation (unreviewed entries).

Sub-pathway: prephenate from chorismate
Step 1 of 1: chorismate mutase (EC 5.4.99.5); prephenate dehydratase (EC 4.2.1.51). Genes: pheA (PAN31117_02814, A0A5E5A335)
  chorismate = prephenate [RHEA:13897]
  prephenate + H(+) = 3-phenylpyruvate + CO2 + H2O [RHEA:21648]

Not placed at a step:
Other members. Genes: PAN31117_02341 (A0A5E5A1N4)
